Organism: Solilutibacter oculi. Proteins placed by automatic annotation (unreviewed entries).

Sub-pathway: S-adenosylmethioninamine from S-adenosyl-L-methionine
Step 1 of 1: adenosylmethionine decarboxylase (EC 4.1.1.50). Genes: speD (DCD74_08590, A0A344J6S9)
  S-adenosyl-L-methionine + H(+) = S-adenosyl 3-(methylsulfanyl)propylamine + CO2 [RHEA:15981]

Pathway: S-adenosylmethioninamine biosynthesis (amine and polyamine biosynthesis) in Solilutibacter oculi.
